# A0A8I6APA0
Organism: Rattus norvegicus (translated from human by orthology)
Evidence: text mining, prediction, high-throughput screens or automatic expansion of pathway diagrams; not curated as such by hand
Identifier: A0A8I6APA0

Text-mined or predicted regulation:
1. Il6 (Interleukin-6) acts on A0A8I6APA0 [REACH; PMID 19701241, 27125199]
2. A6JJR8 acts on A0A8I6APA0 [NetworKIN; PMID 17570479]
3. Gsk3b acts on A0A8I6APA0 [NetworKIN; PMID 17570479]
4. A0A0G2JSI8 regulates transcription of A0A8I6APA0 [HTRIdb, RegNetwork, TRED, DoRothEA confidence D; PMID 20610535]
5. Transcription factors without a cited paper, each regulates transcription of A0A8I6APA0: A0A8I5ZMQ8 [ARACNe-GTEx, PAZAR, DoRothEA confidence D]; A0A8I6A7Z0, A6KCU0, Rara [RegNetwork, TRED, DoRothEA confidence D]; A0A8I6ADX8, A6IHA5, A6IHU9, B0BMU5, Bmal1, Eomes, Gata1, Grhl2, Gtf2b, Hmbox1, Hoxc11, Ikzf1, Meis2, Nfe2, Nfkb2, Pax8, Pknox1, Q6MG87, Rela, Relb, Setdb1, Sox11, Sox6, Tal1, Zeb2, Zfp644 [ReMap, DoRothEA confidence D]; Batf [HOCOMOCO, ReMap, DoRothEA confidence C]; Egr1, Ets1, Fos, Foxa1, Hnf4a, Tfap2c [PAZAR, DoRothEA confidence D]; Gata2, Spi1 [PAZAR, ReMap, DoRothEA confidence B]; Gata3 [JASPAR, PAZAR, DoRothEA confidence C]; Nfkb1, Pou4f2 [JASPAR, ReMap, DoRothEA confidence C]; Smad4, Znf143 [ARACNe-GTEx, ReMap, DoRothEA confidence C]